Organism: Arundinibacter roseus. Proteins placed by automatic annotation (unreviewed entries).

Other members. Genes: EZE20_12365 (A0A4R4K9I4)

Pathway: purine nucleoside salvage (purine metabolism) in Arundinibacter roseus.
